Organism: Paraburkholderia eburnea. Proteins placed by automatic annotation (unreviewed entries).

Sub-pathway: L-tryptophan from chorismate
Step 1 of 5: anthranilate synthase (EC 4.1.3.27). Genes: trpE (B0G62_13312, A0A2S4LSM8)
  chorismate + L-glutamine = anthranilate + pyruvate + L-glutamate + H(+) [RHEA:21732]
Step 2 of 5: anthranilate phosphoribosyltransferase (EC 2.4.2.18). Genes: trpD (B0G62_13314, A0A2S4LSK0)
  N-(5-phospho-beta-D-ribosyl)anthranilate + diphosphate = 5-phospho-alpha-D-ribose 1-diphosphate + anthranilate [RHEA:11768]
Step 3 of 5: phosphoribosylanthranilate isomerase (EC 5.3.1.24). Genes: trpF (B0G62_102297, A0A2S4MJB3)
  N-(5-phospho-beta-D-ribosyl)anthranilate = 1-(2-carboxyphenylamino)-1-deoxy-D-ribulose 5-phosphate [RHEA:21540]
Step 4 of 5: indole-3-glycerol-phosphate synthase (EC 4.1.1.48). Genes: trpC (B0G62_13315, A0A2S4LSK2)
  1-(2-carboxyphenylamino)-1-deoxy-D-ribulose 5-phosphate + H(+) = (1S,2R)-1-C-(indol-3-yl)glycerol 3-phosphate + CO2 + H2O [RHEA:23476]
Step 5 of 5: tryptophan synthase (EC 4.2.1.20). Genes: trpB (B0G62_102298, A0A2S4MIW8), trpA (B0G62_102300, A0A2S4MIX3)
  (1S,2R)-1-C-(indol-3-yl)glycerol 3-phosphate + L-serine = D-glyceraldehyde 3-phosphate + L-tryptophan + H2O [RHEA:10532]

Pathway: L-tryptophan biosynthesis (amino-acid biosynthesis) in Paraburkholderia eburnea.
